Organism: Aegilops tauschii
Source: MapMan bin assignment (PLAZA 5.0)

Component MED2/MED29/MED32 (1):
AET0Gv20156000

Component MED3/MED27 (1):
AET3Gv20410700

Component MED5/MED24/MED33 (2):
AET2Gv20548400, AET2Gv20209200

Component MED14 (2):
AET2Gv20527500, AET5Gv20436800

Component MED15 (3):
AET2Gv20021100 AET7Gv21303100 AET7Gv20688900

Component MED16 (1):
AET1Gv20440800

Component MED23 (1):
AET6Gv20737300

MapMan bin: RNA biosynthesis > RNA polymerase II-dependent transcription > transcription co-activation > MEDIATOR complex > tail module
Identifier: 15.3.4.4.3
Parent bin: RNA biosynthesis > RNA polymerase II-dependent transcription > transcription co-activation > MEDIATOR complex
Child terms with annotated genes: RNA biosynthesis > RNA polymerase II-dependent transcription > transcription co-activation > MEDIATOR complex > tail module > component MED2/MED29/MED32 (1); RNA biosynthesis > RNA polymerase II-dependent transcription > transcription co-activation > MEDIATOR complex > tail module > component MED3/MED27 (1); RNA biosynthesis > RNA polymerase II-dependent transcription > transcription co-activation > MEDIATOR complex > tail module > component MED5/MED24/MED33 (2); RNA biosynthesis > RNA polymerase II-dependent transcription > transcription co-activation > MEDIATOR complex > tail module > component MED14 (2); RNA biosynthesis > RNA polymerase II-dependent transcription > transcription co-activation > MEDIATOR complex > tail module > component MED15 (3); RNA biosynthesis > RNA polymerase II-dependent transcription > transcription co-activation > MEDIATOR complex > tail module > component MED16 (1); RNA biosynthesis > RNA polymerase II-dependent transcription > transcription co-activation > MEDIATOR complex > tail module > component MED23 (1)
